Pathway: RNA degradation - Saccharopolyspora sp. ASAGF58
KEGG pathway sacg03018
Organism: Saccharopolyspora sp. ASAGF58 (Prokaryotes > Bacteria > Actinomycetota > Saccharopolyspora)
Projected from a reference pathway through KEGG orthologs, so not all of it need apply to this organism.
Class: Genetic Information Processing > Folding, sorting and degradation

Genes
  FDZ84_18795: Rne/Rng family ribonuclease [K08300; EC 3.1.26.12]
  FDZ84_15770: phosphopyruvate hydratase [K01689; EC 4.2.1.11]
  FDZ84_04565: polyribonucleotide nucleotidyltransferase [K00962; EC 2.7.7.8]
  FDZ84_05275: DEAD/DEAH box helicase [K05592; EC 5.6.2.7]
  recQ (FDZ84_00825): DNA helicase RecQ [K03654; EC 5.6.2.4]
  FDZ84_18900: ATP-dependent DNA helicase RecQ [K03654; EC 5.6.2.4]
  FDZ84_06400: transcription termination factor Rho [K03628]
  FDZ84_04495: ribonuclease J [K12574; EC 3.1.-.-]
  FDZ84_08735: type VII secretion-associated protein [K04043]
  dnaK (FDZ84_10860): molecular chaperone DnaK [K04043]
  FDZ84_18180: Hsp70 family protein [K04043]
  FDZ84_18205: Hsp70 family protein [K04043]
  FDZ84_18250: Hsp70 family protein [K04043]
  dnaK (FDZ84_22850): molecular chaperone DnaK [K04043]
  groL (FDZ84_08490): chaperonin GroEL [K04077; EC 5.6.1.7]
  groL (FDZ84_14400): chaperonin GroEL [K04077; EC 5.6.1.7]
  groL (FDZ84_37175): chaperonin GroEL [K04077; EC 5.6.1.7]
  FDZ84_05710: RNA degradosome polyphosphate kinase [K00937; EC 2.7.4.1]
  ppk2 (FDZ84_00490): polyphosphate kinase 2 [K22468; EC 2.7.4.34]
